Organism: Candidatus Hoaglandella endobia, genome GCF_900044015.1 (Gammaproteobacteria); 4 of 16 orthologous groups of one pathway present.

- RpoA, DNA-directed RNA polymerase, alpha subunit/40 kD subunit (COG0202): A4A70_RS00655 (WP_067567531.1, 329 aa)
- RpoB, DNA-directed RNA polymerase, beta subunit/140 kD subunit (COG0085): A4A70_RS02280 (WP_067568057.1, 1344 aa)
- RpoC, DNA-directed RNA polymerase, beta' subunit/160 kD subunit (COG0086): A4A70_RS02285 (WP_067568059.1, 1407 aa)
- RpoD, DNA-directed RNA polymerase, sigma subunit (sigma70/sigma32) (COG0568): A4A70_RS01475 (WP_067567814.1, 286 aa), A4A70_RS01585 (WP_067567845.1, 615 aa)
Not found in this genome: RpoE (COG1595), RpoE (COG3343), RpoEps (COG5503), RpoF (COG1460), RpoN (COG1508), RpoZ (COG1758), FliA (COG1191), RPB5 (COG2012), RPB7 (COG1095), RPB9 (COG1594), RPB11 (COG1761), RPC10 (COG1996)

Pathway or system: RNA polymerase.
